# Phenylalanine, tyrosine and tryptophan biosynthesis - Nannospalax galili (Upper Galilee mountains blind mole rat)
KEGG pathway ngi00400
Organism: Nannospalax galili (Upper Galilee mountains blind mole rat) (Eukaryotes > Animals > Mammals > Rodents)
Derived from the reference map by orthology, which does not show that the pathway is active here.
Class: Metabolism > Amino acid metabolism

Reactions:
Phenylpyruvate <=> L-Phenylalanine. L-Phenylalanine + 2-Oxoglutarate <=> Phenylpyruvate + L-Glutamate (R00694, EC 2.6.1.1, 2.6.1.5). Catalysed by tyrosine aminotransferase: Tat (103735627); aspartate aminotransferase, cytoplasmic: Got1l1 (103724470), 103728564, Got1 (103733179); aspartate aminotransferase, mitochondrial: Got2 (103735119).
3-(4-Hydroxyphenyl)pyruvate <=> L-Tyrosine. L-Tyrosine + 2-Oxoglutarate <=> 3-(4-Hydroxyphenyl)pyruvate + L-Glutamate (R00734, EC 2.6.1.1, 2.6.1.5). Catalysed by tyrosine aminotransferase: Tat; aspartate aminotransferase, cytoplasmic: Got1l1, 103728564, Got1; aspartate aminotransferase, mitochondrial: Got2.
L-Phenylalanine => Phenylpyruvate. L-Phenylalanine + H2O + Oxygen <=> Phenylpyruvate + Ammonia + Hydrogen peroxide (R00689, EC 1.4.3.2). Catalysed by L-amino-acid oxidase: 103728550, 103743345, Il4i1 (103743685).
L-Phenylalanine => L-Tyrosine. Tetrahydrobiopterin + L-Phenylalanine + Oxygen <=> Dihydrobiopterin + L-Tyrosine + H2O (R01795, EC 1.14.16.1). Catalysed by phenylalanine-4-hydroxylase: Pah (103733720).
L-Tyrosine => 3-(4-Hydroxyphenyl)pyruvate. L-Tyrosine + H2O + Oxygen <=> 3-(4-Hydroxyphenyl)pyruvate + Ammonia + Hydrogen peroxide (R00729, EC 1.4.3.2). Catalysed by L-amino-acid oxidase: 103728550, 103743345, Il4i1.
